Organism: Musa acuminata
Source: MapMan bin assignment (PLAZA 5.0)

Genes assigned to this bin (1):
- Ma09_g20910

MapMan bin: DNA damage response > nucleotide excision repair (NER) > multi-functional TFIIh complex > core module > subunit SSL2/XPB
Identifier: 14.6.3.2.3
Parent bin: DNA damage response > nucleotide excision repair (NER) > multi-functional TFIIh complex > core module
